# RNA biosynthesis > RNA polymerase II-dependent transcription > transcription co-activation > TFIId complex > component TAF11

Organism: Micromonas commoda
Source: MapMan bin assignment (PLAZA 5.0)

Genes assigned to this bin (1):
- MCO01G288

Identifier: 15.3.4.2.7
Parent bin: RNA biosynthesis > RNA polymerase II-dependent transcription > transcription co-activation > TFIId complex
